Fatty acid biosynthesis - Fretibacterium fastidiosum
KEGG pathway sbr00061
Organism: Fretibacterium fastidiosum (Prokaryotes > Bacteria > Synergistota > Fretibacterium)
The steps and any description are KEGG's general ones. This genome's genes are matched to them by orthology.
Only part of this genome's gene assignments is listed here.
Class: Metabolism > Lipid metabolism

Reactions:
Acetyl-[acyl-carrier protein] + Malonyl-[acyl-carrier protein] => Acetoacetyl-[acp]. Acetyl-[acyl-carrier protein] + Malonyl-[acyl-carrier protein] <=> Acetoacetyl-[acp] + CO2 + Acyl-carrier protein (R04355, EC 2.3.1.179). Catalysed by 3-oxoacyl-[acyl-carrier-protein] synthase II: SY1_06730.
Acetoacetyl-[acp] <=> (3R)-3-Hydroxybutanoyl-[acyl-carrier protein]. (3R)-3-Hydroxybutanoyl-[acyl-carrier protein] + NADP+ <=> Acetoacetyl-[acp] + NADPH + H+ (R04533, EC 1.1.1.100). Catalysed by 3-oxoacyl-[acyl-carrier protein] reductase: SY1_06100.
But-2-enoyl-[acyl-carrier protein] <=> Butyryl-[acp]. Butyryl-[acp] + NAD+ <=> But-2-enoyl-[acyl-carrier protein] + NADH + H+ (R04429, EC 1.3.1.9). Catalysed by enoyl-[acyl-carrier protein] reductase II: SY1_06770.
Butyryl-[acp] + Malonyl-[acyl-carrier protein] => 3-Oxohexanoyl-[acp]. Butyryl-[acp] + Malonyl-[acyl-carrier protein] <=> 3-Oxohexanoyl-[acp] + CO2 + Acyl-carrier protein (R04952, EC 2.3.1.179). Catalysed by 3-oxoacyl-[acyl-carrier-protein] synthase II: SY1_06730.
3-Oxohexanoyl-[acp] <=> (3R)-3-Hydroxyhexanoyl-[acyl-carrier protein]. (3R)-3-Hydroxyhexanoyl-[acyl-carrier protein] + NADP+ <=> 3-Oxohexanoyl-[acp] + NADPH + H+ (R04953, EC 1.1.1.100). Catalysed by 3-oxoacyl-[acyl-carrier protein] reductase: SY1_06100.
trans-Hex-2-enoyl-[acp] <=> Hexanoyl-[acp]. Hexanoyl-[acp] + NAD+ <=> trans-Hex-2-enoyl-[acp] + NADH + H+ (R04955, EC 1.3.1.9). Catalysed by enoyl-[acyl-carrier protein] reductase II: SY1_06770.
Hexanoyl-[acp] + Malonyl-[acyl-carrier protein] => 3-Oxooctanoyl-[acp]. Hexanoyl-[acp] + Malonyl-[acyl-carrier protein] <=> 3-Oxooctanoyl-[acp] + CO2 + Acyl-carrier protein (R04957, EC 2.3.1.179). Catalysed by 3-oxoacyl-[acyl-carrier-protein] synthase II: SY1_06730.
3-Oxooctanoyl-[acp] <=> (3R)-3-Hydroxyoctanoyl-[acyl-carrier protein]. (3R)-3-Hydroxyoctanoyl-[acyl-carrier protein] + NADP+ <=> 3-Oxooctanoyl-[acp] + NADPH + H+ (R04536, EC 1.1.1.100). Catalysed by 3-oxoacyl-[acyl-carrier protein] reductase: SY1_06100.
trans-Oct-2-enoyl-[acp] <=> Octanoyl-[acp]. Octanoyl-[acp] + NAD+ <=> trans-Oct-2-enoyl-[acp] + NADH + H+ (R04958, EC 1.3.1.9). Catalysed by enoyl-[acyl-carrier protein] reductase II: SY1_06770.
Octanoyl-[acp] + Malonyl-[acyl-carrier protein] => 3-Oxodecanoyl-[acp]. Octanoyl-[acp] + Malonyl-[acyl-carrier protein] <=> 3-Oxodecanoyl-[acp] + CO2 + Acyl-carrier protein (R04960, EC 2.3.1.179). Catalysed by 3-oxoacyl-[acyl-carrier-protein] synthase II: SY1_06730.
3-Oxodecanoyl-[acp] <=> (3R)-3-Hydroxydecanoyl-[acyl-carrier protein]. (3R)-3-Hydroxydecanoyl-[acyl-carrier protein] + NADP+ <=> 3-Oxodecanoyl-[acp] + NADPH (R04534, EC 1.1.1.100). Catalysed by 3-oxoacyl-[acyl-carrier protein] reductase: SY1_06100.
trans-Dec-2-enoyl-[acp] <=> Decanoyl-[acp]. Decanoyl-[acp] + NAD+ <=> trans-Dec-2-enoyl-[acp] + NADH + H+ (R04961, EC 1.3.1.9). Catalysed by enoyl-[acyl-carrier protein] reductase II: SY1_06770.
Decanoyl-[acp] + Malonyl-[acyl-carrier protein] => 3-Oxododecanoyl-[acp]. Decanoyl-[acp] + Malonyl-[acyl-carrier protein] <=> 3-Oxododecanoyl-[acp] + CO2 + Acyl-carrier protein (R04963, EC 2.3.1.179). Catalysed by 3-oxoacyl-[acyl-carrier-protein] synthase II: SY1_06730.
3-Oxododecanoyl-[acp] <=> (3R)-3-Hydroxydodecanoyl-[acyl-carrier protein]. (3R)-3-Hydroxydodecanoyl-[acyl-carrier protein] + NADP+ <=> 3-Oxododecanoyl-[acp] + NADPH + H+ (R04964, EC 1.1.1.100). Catalysed by 3-oxoacyl-[acyl-carrier protein] reductase: SY1_06100.
trans-Dodec-2-enoyl-[acp] <=> Dodecanoyl-[acyl-carrier protein]. Dodecanoyl-[acyl-carrier protein] + NAD+ <=> trans-Dodec-2-enoyl-[acp] + NADH + H+ (R04724, EC 1.3.1.9). Catalysed by enoyl-[acyl-carrier protein] reductase II: SY1_06770.
Dodecanoyl-[acyl-carrier protein] + Malonyl-[acyl-carrier protein] => 3-Oxotetradecanoyl-[acp]. Dodecanoyl-[acyl-carrier protein] + Malonyl-[acyl-carrier protein] <=> 3-Oxotetradecanoyl-[acp] + CO2 + Acyl-carrier protein (R04726, EC 2.3.1.179). Catalysed by 3-oxoacyl-[acyl-carrier-protein] synthase II: SY1_06730.
3-Oxotetradecanoyl-[acp] <=> (3R)-3-Hydroxytetradecanoyl-[acyl-carrier protein]. (3R)-3-Hydroxytetradecanoyl-[acyl-carrier protein] + NADP+ <=> 3-Oxotetradecanoyl-[acp] + NADPH + H+ (R04566, EC 1.1.1.100). Catalysed by 3-oxoacyl-[acyl-carrier protein] reductase: SY1_06100.
trans-Tetradec-2-enoyl-[acp] <=> Tetradecanoyl-[acp]. Tetradecanoyl-[acp] + NAD+ <=> trans-Tetradec-2-enoyl-[acp] + NADH + H+ (R04966, EC 1.3.1.9). Catalysed by enoyl-[acyl-carrier protein] reductase II: SY1_06770.
Tetradecanoyl-[acp] + Malonyl-[acyl-carrier protein] => 3-Oxohexadecanoyl-[acp]. Tetradecanoyl-[acp] + Malonyl-[acyl-carrier protein] <=> 3-Oxohexadecanoyl-[acp] + CO2 + Acyl-carrier protein (R04968, EC 2.3.1.179). Catalysed by 3-oxoacyl-[acyl-carrier-protein] synthase II: SY1_06730.
3-Oxohexadecanoyl-[acp] <=> (3R)-3-Hydroxypalmitoyl-[acyl-carrier protein]. (3R)-3-Hydroxypalmitoyl-[acyl-carrier protein] + NADP+ <=> 3-Oxohexadecanoyl-[acp] + NADPH + H+ (R04543, EC 1.1.1.100). Catalysed by 3-oxoacyl-[acyl-carrier protein] reductase: SY1_06100.
trans-Hexadec-2-enoyl-[acp] <=> Hexadecanoyl-[acp]. Hexadecanoyl-[acp] + NAD+ <=> trans-Hexadec-2-enoyl-[acp] + NADH + H+ (R04969, EC 1.3.1.9). Catalysed by enoyl-[acyl-carrier protein] reductase II: SY1_06770.
Malonyl-CoA => Malonyl-[acyl-carrier protein]. Malonyl-CoA + Acyl-carrier protein <=> CoA + Malonyl-[acyl-carrier protein] (R01626, EC 2.3.1.39). Catalysed by [acyl-carrier-protein] S-malonyltransferase: SY1_06760.
Acyl-[acyl-carrier protein] + Malonyl-[acyl-carrier protein] => 3-Oxoacyl-[acyl-carrier protein]. Acyl-[acyl-carrier protein] + Malonyl-[acyl-carrier protein] <=> 3-Oxoacyl-[acyl-carrier protein] + CO2 + Acyl-carrier protein (R02768, EC 2.3.1.179). Catalysed by 3-oxoacyl-[acyl-carrier-protein] synthase II: SY1_06730.
3-Oxoacyl-[acyl-carrier protein] <=> (3R)-3-Hydroxyacyl-[acyl-carrier protein]. (3R)-3-Hydroxyacyl-[acyl-carrier protein] + NADP+ <=> 3-Oxoacyl-[acyl-carrier protein] + NADPH + H+ (R02767, EC 1.1.1.100). Catalysed by 3-oxoacyl-[acyl-carrier protein] reductase: SY1_06100.
trans-2,3-Dehydroacyl-[acyl-carrier protein] <=> Acyl-[acyl-carrier protein]. Acyl-[acyl-carrier protein] + NAD+ <=> trans-2,3-Dehydroacyl-[acyl-carrier protein] + NADH + H+ (R01403, EC 1.3.1.9). Catalysed by enoyl-[acyl-carrier protein] reductase II: SY1_06770.
Hexadecanoyl-[acp] + Malonyl-[acyl-carrier protein] => 3-Oxostearoyl-[acp]. Hexadecanoyl-[acp] + Malonyl-[acyl-carrier protein] <=> 3-Oxostearoyl-[acp] + Acyl-carrier protein + CO2 (R07762, EC 2.3.1.179). Catalysed by 3-oxoacyl-[acyl-carrier-protein] synthase II: SY1_06730.
3-Oxostearoyl-[acp] <=> (3R)-3-Hydroxyoctadecanoyl-[acyl-carrier protein]. 3-Oxostearoyl-[acp] + NADPH + H+ <=> (3R)-3-Hydroxyoctadecanoyl-[acyl-carrier protein] + NADP+ (R07763, EC 1.1.1.100). Catalysed by 3-oxoacyl-[acyl-carrier protein] reductase: SY1_06100.
(2E)-Octadecenoyl-[acp] <=> Octadecanoyl-[acyl-carrier protein]. (2E)-Octadecenoyl-[acp] + NADH + H+ <=> Octadecanoyl-[acyl-carrier protein] + NAD+ (R07765, EC 1.3.1.9). Catalysed by enoyl-[acyl-carrier protein] reductase II: SY1_06770.
